Organism: Sphingobium cupriresistens LL01. Proteins placed by automatic annotation (unreviewed entries).

Sub-pathway: CDP-diacylglycerol from sn-glycerol 3-phosphate
Step 3 of 3: phosphatidate cytidylyltransferase (EC 2.7.7.41). Genes: V473_12460 (A0A0J7XUX6)
  a 1,2-diacyl-sn-glycero-3-phosphate + CTP + H(+) = a CDP-1,2-diacyl-sn-glycerol + diphosphate [RHEA:16229]

Pathway: CDP-diacylglycerol biosynthesis (phospholipid metabolism) in Sphingobium cupriresistens LL01.
